# Secondary metabolism > phenolics > flavonoid biosynthesis

Organism: Setaria viridis
Source: MapMan bin assignment (PLAZA 5.0)

Secondary metabolism > phenolics > flavonoid biosynthesis > polyketide/acetate pathway (6):
- LOC117841576 (3-ketoacyl-CoA thiolase 2, peroxisomal)
- LOC117856654 (3-hydroxyisobutyryl-CoA hydrolase-like protein 5)
- LOC117839308 (acetyl-CoA carboxylase 1)
- LOC117859204 (2-alkenal reductase (NADP(+)-dependent))
- LOC117840324 (3-ketoacyl-CoA thiolase 2, peroxisomal)
- LOC117863583 (acetyl-CoA carboxylase 2)

Secondary metabolism > phenolics > flavonoid biosynthesis > anthocyanidins (2):
- LOC117850090 (leucoanthocyanidin dioxygenase)
- LOC117854796 (dihydroflavonol 4-reductase)

Secondary metabolism > phenolics > flavonoid biosynthesis > chalcones (5):
- LOC117833598 (chalcone synthase C2)
- LOC117855132 (F-box/kelch-repeat protein At1g23390)
- LOC117862883 (chalcone synthase 1)
- LOC117862884 (chalcone synthase 1)
- LOC117863212 (chalcone synthase 1)

Secondary metabolism > phenolics > flavonoid biosynthesis > flavanones (4):
LOC117863279 LOC117847118 Sevir.8G012200 LOC117836517

Secondary metabolism > phenolics > flavonoid biosynthesis > flavones (3):
- LOC117837576 (flavanone 3-dioxygenase 2)
- LOC117837654 (flavanone 3-dioxygenase 2)
- LOC117865836 (flavanone 3-dioxygenase 2)

Secondary metabolism > phenolics > flavonoid biosynthesis > dihydroflavonols (3):
LOC117836868 LOC117835112 LOC117847667

Secondary metabolism > phenolics > flavonoid biosynthesis > flavonol glycosides (6):
LOC117860400, LOC117865125, LOC117851582, LOC117864970, LOC117861909, LOC117856387

Secondary metabolism > phenolics > flavonoid biosynthesis > aurones (5):
LOC117853043, LOC117856515, LOC117861508, LOC117865212, Sevir.3G401900

Secondary metabolism > phenolics > flavonoid biosynthesis > isoflavonoids (1):
LOC117853842

Identifier: 9.2.2
Parent bin: Secondary metabolism > phenolics
Child terms with annotated genes: Secondary metabolism > phenolics > flavonoid biosynthesis > polyketide/acetate pathway (6); Secondary metabolism > phenolics > flavonoid biosynthesis > anthocyanidins (2); Secondary metabolism > phenolics > flavonoid biosynthesis > chalcones (5); Secondary metabolism > phenolics > flavonoid biosynthesis > flavanones (4); Secondary metabolism > phenolics > flavonoid biosynthesis > flavones (3); Secondary metabolism > phenolics > flavonoid biosynthesis > dihydroflavonols (3); Secondary metabolism > phenolics > flavonoid biosynthesis > flavonol glycosides (6); Secondary metabolism > phenolics > flavonoid biosynthesis > aurones (5); Secondary metabolism > phenolics > flavonoid biosynthesis > isoflavonoids (1)
